TCA cycle in Ferrigenium kumadai An22

Genome GCF_018324385.1 (Betaproteobacteria); 11 of 16 orthologous groups present.

- GltA, Citrate synthase (COG0372; EC 2.3.3.16): FGKAn22_RS06970 (WP_212784904.1, 429 aa)
  oxaloacetate + acetyl-CoA + H2O = citrate + CoA + H(+)
- AcnA, Aconitase A (COG1048; EC 4.2.1.3): FGKAn22_RS05140 (WP_212786901.1, 945 aa)
  citrate = D-threo-isocitrate
- IcdM, Isocitrate dehydrogenase (COG2838; EC 1.1.1.42): FGKAn22_RS02740 (WP_212786458.1, 740 aa)
  D-threo-isocitrate + NADP(+) = 2-oxoglutarate + CO2 + NADPH
- LeuB, Isocitrate dehydrogenase (COG0473; EC 1.1.1.42): FGKAn22_RS04245 (WP_212786737.1, 354 aa)
  D-threo-isocitrate + NADP(+) = 2-oxoglutarate + CO2 + NADPH
- SucA, 2-oxoglutarate dehydrogenase complex, dehydrogenase (E1) component (COG0567; EC 1.2.4.2): FGKAn22_RS06965 (WP_212787176.1, 945 aa)
  N(6)-[(R)-lipoyl]-L-lysyl-[protein] + 2-oxoglutarate + H(+) = N(6)-[(R)-S(8)-succinyldihydrolipoyl]-L-lysyl-[protein] + CO2
- SucD, Succinyl-CoA synthetase, alpha subunit (COG0074; EC 6.2.1.5): FGKAn22_RS08930 (WP_212785302.1, 293 aa)
  succinate + ATP + CoA = succinyl-CoA + ADP + phosphate
- SucC, Succinyl-CoA synthetase, beta subunit (COG0045; EC 6.2.1.5): FGKAn22_RS08935 (WP_212785303.1, 387 aa)
  succinate + ATP + CoA = succinyl-CoA + ADP + phosphate
- SdhA, Succinate dehydrogenase, flavoprotein subunit (COG1053; EC 1.3.5.1): FGKAn22_RS06985 (WP_212784906.1, 587 aa)
  a quinone + succinate = fumarate + a quinol
- SdhB/FrdB, Succinate dehydrogenase, Fe-S protein subunit (COG0479; EC 1.3.5.1): FGKAn22_RS06980 (WP_281411860.1, 231 aa)
  a quinone + succinate = fumarate + a quinol
- FumC, Fumarase hydratase, class II (COG0114; EC 4.2.1.2): FGKAn22_RS05135 (WP_212786900.1, 463 aa)
  (S)-malate = fumarate + H2O
- Mdh, Malate dehydrogenase (COG0039; EC 1.1.1.37): FGKAn22_RS07010 (WP_212784911.1, 326 aa)
  (S)-malate + NAD(+) = oxaloacetate + NADH + H(+)
Not found in this genome: AcnB (COG1049), Icd (COG0538), TtdA (COG1951), FumA (COG1838), AllD (COG2055)
